Pathway: Propanoate metabolism - Algoriphagus halophytocola
KEGG pathway ahao00640
Organism: Algoriphagus halophytocola (Prokaryotes > Bacteria > Bacteroidota > Algoriphagus)
The steps and any description are KEGG's general ones. This genome's genes are matched to them by orthology.
Only part of this genome's gene assignments is listed here.
Class: Metabolism > Carbohydrate metabolism

Reactions
  Propanoyl-CoA => (S)-Methylmalonyl-CoA. ATP + Propanoyl-CoA + HCO3- <=> ADP + Orthophosphate + (S)-Methylmalonyl-CoA (R01859, EC 6.4.1.3). Catalysed by propionyl-CoA carboxylase beta subunit: OM944_09420.
  (S)-Methylmalonyl-CoA <=> (R)-Methylmalonyl-CoA. (R)-Methylmalonyl-CoA <=> (S)-Methylmalonyl-CoA (R02765, EC 5.1.99.1). Catalysed by methylmalonyl-CoA/ethylmalonyl-CoA epimerase: mce (OM944_06255).
  (Z)-But-2-ene-1,2,3-tricarboxylate <=> (2S,3R)-3-Hydroxybutane-1,2,3-tricarboxylate. (2S,3R)-3-Hydroxybutane-1,2,3-tricarboxylate <=> (Z)-But-2-ene-1,2,3-tricarboxylate + H2O (R04425, EC 4.2.1.99). Catalysed by aconitate hydratase A / 2-methylisocitrate dehydratase: OM944_05900.
  Propanoyl-CoA <=> Propionyladenylate. Propionyladenylate + CoA <=> AMP + Propanoyl-CoA (R00926, EC 6.2.1.1). Catalysed by acetyl-CoA synthetase: acs (OM944_11375).
  Propionyladenylate <=> Propanoate. ATP + Propanoate <=> Diphosphate + Propionyladenylate (R01354, EC 6.2.1.1). Catalysed by acetyl-CoA synthetase: acs.
  Enzyme N6-(dihydrolipoyl)lysine => Enzyme N6-(lipoyl)lysine. Enzyme N6-(dihydrolipoyl)lysine + NAD+ <=> Enzyme N6-(lipoyl)lysine + NADH + H+ (R07618, EC 1.8.1.4). Catalysed by dihydrolipoyl dehydrogenase: lpdA (OM944_10085), lpdA (OM944_16590).
  Acetyl-CoA => Malonyl-CoA. ATP + Acetyl-CoA + HCO3- <=> ADP + Orthophosphate + Malonyl-CoA (R00742, EC 6.4.1.2). Catalysed by acetyl-CoA carboxylase, biotin carboxylase subunit: accC (OM944_02335); acetyl-CoA carboxylase carboxyl transferase subunit alpha: OM944_02000; acetyl-CoA carboxylase carboxyl transferase subunit beta: accD (OM944_14570); acetyl-CoA carboxylase biotin carboxyl carrier protein: accB (OM944_02340).
  Succinate <=> Succinyl-CoA. ATP + Succinate + CoA <=> ADP + Orthophosphate + Succinyl-CoA (R00405, EC 6.2.1.5). Catalysed by succinyl-CoA synthetase alpha subunit: sucD (OM944_07695); succinyl-CoA synthetase beta subunit: sucC (OM944_01095).
